S-adenosylmethioninamine biosynthesis in Planifilum fulgidum

Class: Amine and polyamine biosynthesis. Proteins placed by automatic annotation (unreviewed entries).

Sub-pathway: S-adenosylmethioninamine from S-adenosyl-L-methionine
Step 1 of 1: adenosylmethionine decarboxylase (EC 4.1.1.50). Genes: speH (SAMN04488025_11946, A0A1I2PSI3)
  S-adenosyl-L-methionine + H(+) = S-adenosyl 3-(methylsulfanyl)propylamine + CO2 [RHEA:15981]
